Xylan Metabolism in Auraticoccus monumenti MON 2 2
Subsystem of EMBL GEMs Auraticoccus monumenti MON 2 2, a genome-scale metabolic model of Auraticoccus monumenti MON 2 2. It holds 6 reactions and 5 genes.
The model file names no subsystems; reactions are grouped by the subsystem or pathway that their identifiers have in BiGG, VMH, KEGG or MetaCyc, so a group may be only a fragment of its pathway.

1. Alpha-glucuronidase, de-branching xylan
   H2O + Xylan (4 backbone units, 1 glcur side chain) <=> D-Glucuronate + Xylotetraose  (cytosol)
   Genes: WP_090594276.1

2. Exo-xylosidase
   3 H2O + Xylotetraose <=> 4 D-Xylose  (cytosol)
   Genes: WP_090592939.1 or WP_090596758.1

3. Exo-xylosidase
   2 H2O + Xylotriose <=> 3 D-Xylose  (cytosol)
   Genes: WP_090592939.1 or WP_090596758.1

4. Exo-xylosidase
   H2O + Xylobiose <=> 2 D-Xylose  (cytosol)
   Genes: WP_090592939.1 or WP_090596758.1

5. Xylanase (endo-acting) (extracellular)
   H2O + Xylan (12 backbone units, 3 glcur side chain) => Xylan (4 backbone units, 1 glcur side chain) + Xylan (8 backbone units, 2 glcur side chain)  (extracellular space)
   Genes: WP_090590052.1 or WP_090592734.1

6. Xylanase (endo-acting) (extracellular)
   H2O + Xylan (8 backbone units, 2 glcur side chain) => 2 Xylan (4 backbone units, 1 glcur side chain)  (extracellular space)
   Genes: WP_090590052.1 or WP_090592734.1

Genes: WP_090594276.1, WP_090590052.1, WP_090592734.1, WP_090592939.1, WP_090596758.1